Pathway: Phenylalanine metabolism - Symphalangus syndactylus (siamang)
KEGG pathway ssyn00360
Organism: Symphalangus syndactylus (siamang) (Eukaryotes > Animals > Mammals > Primates)
Projected from a reference pathway through KEGG orthologs, so not all of it need apply to this organism.
Class: Metabolism > Amino acid metabolism

## Reactions
  Phenylpyruvate <=> L-Phenylalanine. L-Phenylalanine + 2-Oxoglutarate <=> Phenylpyruvate + L-Glutamate (R00694, EC 2.6.1.1, 2.6.1.5). Catalysed by tyrosine aminotransferase: TAT (129492785); aspartate aminotransferase, cytoplasmic: GOT1 (129467770), GOT1L1 (129491825); aspartate aminotransferase, mitochondrial: GOT2 (129493309).
  Phenylacetaldehyde <=> Phenylacetic acid. Phenylacetaldehyde + NAD+ + H2O <=> Phenylacetic acid + NADH + H+ (R02536, EC 1.2.1.5). Catalysed by aldehyde dehydrogenase (NAD(P)+): ALDH3A1 (129462866), ALDH3B1 (129478663), ALDH3B2 (129478708).
  Phenylacetaldehyde <=> Phenylacetic acid. Phenylacetaldehyde + NADP+ + H2O <=> Phenylacetic acid + NADPH + H+ (R02537, EC 1.2.1.5). Catalysed by aldehyde dehydrogenase (NAD(P)+): ALDH3A1, ALDH3B1, ALDH3B2.
  Phenylpyruvate <=> 2-Hydroxy-3-phenylpropenoate (R01378, EC 5.3.2.1). Catalysed by phenylpyruvate tautomerase: MIF (129468583).
  L-Phenylalanine => Phenylpyruvate. L-Phenylalanine + H2O + Oxygen <=> Phenylpyruvate + Ammonia + Hydrogen peroxide (R00689, EC 1.4.3.2). Catalysed by L-amino-acid oxidase: IL4I1 (129460514).
  L-Phenylalanine => Phenethylamine. L-Phenylalanine <=> Phenethylamine + CO2 (R00699, EC 4.1.1.28). Catalysed by aromatic-L-amino-acid/L-tryptophan decarboxylase: DDC (129490561).
  Phenethylamine <=> Phenylacetaldehyde. Phenethylamine + Oxygen + H2O <=> Phenylacetaldehyde + Ammonia + Hydrogen peroxide (R02613, EC 1.4.3.21, 1.4.3.4). Catalysed by monoamine oxidase: MAOA (129475850), MAOB (129476060); primary-amine oxidase: AOC3 (129469380), AOC2 (129469381), 129469654.
  L-Phenylalanine => L-Tyrosine. Tetrahydrobiopterin + L-Phenylalanine + Oxygen <=> Dihydrobiopterin + L-Tyrosine + H2O (R01795, EC 1.14.16.1). Catalysed by phenylalanine-4-hydroxylase: PAH (129460063).
